# Glycolysis / Gluconeogenesis - Metallosphaera javensis
KEGG pathway mjn00010
Organism: Metallosphaera javensis (Prokaryotes > Archaea > Thermoproteota > Metallosphaera)
Projected from a reference pathway through KEGG orthologs, so not all of it need apply to this organism.
Class: Metabolism > Carbohydrate metabolism

Glycolysis is the process of converting glucose into pyruvate and generating small amounts of ATP (energy) and NADH (reducing power). It is a central pathway that produces important precursor metabolites: six-carbon compounds of glucose-6P and fructose-6P and three-carbon compounds of glycerone-P, glyceraldehyde-3P, glycerate-3P, phosphoenolpyruvate, and pyruvate. Acetyl-CoA, another important precursor metabolite, is produced by oxidative decarboxylation of pyruvate. When the enzyme genes of this pathway are examined in completely sequenced genomes, the reaction steps of three-carbon compounds from glycerone-P to pyruvate form a conserved core module, which is found in almost all organisms and which sometimes contains operon structures in bacterial genomes. Gluconeogenesis is a synthesis pathway of glucose from noncarbohydrate precursors. It is essentially a reversal of glycolysis with minor variations of alternative paths.

[Gluconeogenesis, oxaloacetate => fructose-6P (module M00003, complete in this genome)]
(1) Oxaloacetate => Phosphoenolpyruvate. GTP + Oxaloacetate <=> GDP + Phosphoenolpyruvate + CO2 (R00431, EC 4.1.1.32). Catalysed by phosphoenolpyruvate carboxykinase (GTP): MjAS7_2545. Alternatively: ITP + Oxaloacetate <=> IDP + Phosphoenolpyruvate + CO2 (R00726, EC 4.1.1.32). Catalysed by phosphoenolpyruvate carboxykinase (GTP): MjAS7_2545.
(2) Phosphoenolpyruvate <=> 2-Phospho-D-glycerate. 2-Phospho-D-glycerate <=> Phosphoenolpyruvate + H2O (R00658, EC 4.2.1.11). Catalysed by enolase 1/2/3: MjAS7_2793.
(3) 2-Phospho-D-glycerate <=> 3-Phospho-D-glycerate (R01518, EC 5.4.2.11, 5.4.2.12). Catalysed by 2,3-bisphosphoglycerate-dependent phosphoglycerate mutase: MjAS7_1545; 2,3-bisphosphoglycerate-independent phosphoglycerate mutase: MjAS7_0530.
(4) 3-Phospho-D-glycerate <=> 3-Phospho-D-glyceroyl phosphate. ATP + 3-Phospho-D-glycerate <=> ADP + 3-Phospho-D-glyceroyl phosphate (R01512, EC 2.7.2.3). Catalysed by phosphoglycerate kinase: MjAS7_2769.
(5) 3-Phospho-D-glyceroyl phosphate <=> D-Glyceraldehyde 3-phosphate. D-Glyceraldehyde 3-phosphate + Orthophosphate + NAD+ <=> 3-Phospho-D-glyceroyl phosphate + NADH + H+ (R01061, EC 1.2.1.59). Catalysed by glyceraldehyde-3-phosphate dehydrogenase (NAD(P)+) (phosphorylating): MjAS7_2768. Alternatively: D-Glyceraldehyde 3-phosphate + Orthophosphate + NADP+ <=> 3-Phospho-D-glyceroyl phosphate + NADPH + H+ (R01063, EC 1.2.1.59). Catalysed by glyceraldehyde-3-phosphate dehydrogenase (NAD(P)+) (phosphorylating): MjAS7_2768.
(6) D-Glyceraldehyde 3-phosphate <=> Glycerone phosphate (R01015, EC 5.3.1.1). Catalysed by triosephosphate isomerase (TIM): MjAS7_2544.
(7) Glycerone phosphate + D-Glyceraldehyde 3-phosphate <=> D-Fructose 1,6-bisphosphate. D-Fructose 1,6-bisphosphate <=> Glycerone phosphate + D-Glyceraldehyde 3-phosphate (R01068, EC 4.1.2.13). Catalysed by fructose 1,6-bisphosphate aldolase/phosphatase: MjAS7_0553; fructose-bisphosphate aldolase, class I: MjAS7_0847.
(8) D-Fructose 1,6-bisphosphate => D-Fructose 6-phosphate. D-Fructose 1,6-bisphosphate + H2O <=> D-Fructose 6-phosphate + Orthophosphate (R00762, EC 3.1.3.11). Catalysed by fructose 1,6-bisphosphate aldolase/phosphatase: MjAS7_0553.

[Glycolysis (Embden-Meyerhof pathway), glucose => pyruvate (module M00001, partly present)]
(1) alpha-D-Glucose => alpha-D-Glucose 6-phosphate. Reaction R01786 or R02189 or R09085. No gene is listed for this step.
(2) alpha-D-Glucose 6-phosphate <=> D-Fructose 6-phosphate (R13199, EC 5.3.1.9). Catalysed by glucose/mannose-6-phosphate isomerase: MjAS7_0037, MjAS7_0381.
(3) D-Fructose 6-phosphate => D-Fructose 1,6-bisphosphate. Reaction R00756 or R05805. No gene is listed for this step.
(4) D-Fructose 1,6-bisphosphate <=> Glycerone phosphate + D-Glyceraldehyde 3-phosphate. Reaction R01068 (MjAS7_0553, MjAS7_0847), as in step 7 of module M00003.
(5) Glycerone phosphate <=> D-Glyceraldehyde 3-phosphate. Reaction R01015 (MjAS7_2544), as in step 6 of module M00003.
(6) D-Glyceraldehyde 3-phosphate <=> 3-Phospho-D-glyceroyl phosphate. Reaction R01061 (MjAS7_2768), as in step 5 of module M00003. Alternatively: Reaction R01063 (MjAS7_2768), as in step 5 of module M00003.
(7) 3-Phospho-D-glyceroyl phosphate <=> 3-Phospho-D-glycerate. Reaction R01512 (MjAS7_2769), as in step 4 of module M00003.
(8) 3-Phospho-D-glycerate <=> 2-Phospho-D-glycerate. Reaction R01518 (MjAS7_1545, MjAS7_0530), as in step 3 of module M00003.
(9) 2-Phospho-D-glycerate <=> Phosphoenolpyruvate. Reaction R00658 (MjAS7_2793), as in step 2 of module M00003.
(10) Phosphoenolpyruvate => Pyruvate. ATP + Pyruvate <=> ADP + Phosphoenolpyruvate (R00200, EC 2.7.1.40). Catalysed by pyruvate kinase: MjAS7_2483.

[Further reactions]
- Pyruvate <=> Acetyl-CoA. 2 Reduced ferredoxin + Acetyl-CoA + CO2 + 2 H+ <=> 2 Oxidized ferredoxin + Pyruvate + CoA (R01196, EC 1.2.7.1, 1.2.7.11). Catalysed by pyruvate ferredoxin oxidoreductase alpha subunit: MjAS7_0934, MjAS7_1250, MjAS7_2203; pyruvate ferredoxin oxidoreductase beta subunit: MjAS7_0935, MjAS7_1251, MjAS7_2202; pyruvate ferredoxin oxidoreductase delta subunit: MjAS7_0933, MjAS7_1249, MjAS7_2204; pyruvate ferredoxin oxidoreductase gamma subunit: MjAS7_0932, MjAS7_1248; 2-oxoglutarate/2-oxoacid ferredoxin oxidoreductase subunit alpha: MjAS7_1275; 2-oxoglutarate/2-oxoacid ferredoxin oxidoreductase subunit beta: MjAS7_1274.
- Enzyme N6-(dihydrolipoyl)lysine <=> Enzyme N6-(lipoyl)lysine. Enzyme N6-(dihydrolipoyl)lysine + NAD+ <=> Enzyme N6-(lipoyl)lysine + NADH + H+ (R07618, EC 1.8.1.4). Catalysed by dihydrolipoyl dehydrogenase: MjAS7_0271, MjAS7_0310, MjAS7_2082, MjAS7_2649.
- alpha-D-Glucose <=> beta-D-Glucose (R01602, EC 5.1.3.3). Catalysed by aldose 1-epimerase: MjAS7_2551.
- alpha-D-Glucose 6-phosphate <=> beta-D-Glucose 6-phosphate (R02739, EC 5.3.1.9). Catalysed by glucose/mannose-6-phosphate isomerase: MjAS7_0037, MjAS7_0381.
- alpha-D-Glucose 6-phosphate <=> beta-D-Fructose 6-phosphate (R02740, EC 5.3.1.9). Catalysed by glucose/mannose-6-phosphate isomerase: MjAS7_0037, MjAS7_0381.
- D-Glyceraldehyde 3-phosphate => 3-Phospho-D-glycerate. D-Glyceraldehyde 3-phosphate + NADP+ + H2O <=> 3-Phospho-D-glycerate + NADPH + H+ (R01058, EC 1.2.1.90). Catalysed by glyceraldehyde-3-phosphate dehydrogenase [NAD(P)+]: MjAS7_2365.
- D-Glyceraldehyde 3-phosphate => 3-Phospho-D-glycerate. D-Glyceraldehyde 3-phosphate + NAD+ + H2O <=> 3-Phospho-D-glycerate + NADH + H+ (R10860, EC 1.2.1.90). Catalysed by glyceraldehyde-3-phosphate dehydrogenase [NAD(P)+]: MjAS7_2365.
- Pyruvate <=> Phosphoenolpyruvate. ATP + Pyruvate + H2O <=> AMP + Phosphoenolpyruvate + Orthophosphate (R00199, EC 2.7.9.2). Catalysed by pyruvate, water dikinase: MjAS7_2819.
- Acetyl-CoA => Acetate. ATP + Acetate + CoA <=> ADP + Acetyl-CoA + Orthophosphate (R00229, EC 6.2.1.13). Catalysed by acetate---CoA ligase (ADP-forming): MjAS7_2465.
- Acetate => Acetyl-CoA. ATP + Acetate + CoA <=> AMP + Diphosphate + Acetyl-CoA (R00235, EC 6.2.1.1). Catalysed by acetyl-CoA synthetase: MjAS7_0887, MjAS7_2346, MjAS7_2413.
- Ethanol <=> Acetaldehyde. Ethanol + NAD+ <=> Acetaldehyde + NADH + H+ (R00754, EC 1.1.1.1). Catalysed by alcohol dehydrogenase, propanol-preferring: MjAS7_2283.
- D-Glucose 1-phosphate <=> alpha-D-Glucose 6-phosphate (R00959, EC 5.4.2.2). Catalysed by phosphomannomutase / phosphoglucomutase: MjAS7_0809.

[Compounds on the reference map, across all species]
Pyruvate; Acetyl-CoA; D-Glucose; Acetate; Oxaloacetate; Thiamin diphosphate; Phosphoenolpyruvate; Acetaldehyde; D-Fructose 6-phosphate; D-Glucose 1-phosphate; Glycerone phosphate; D-Glyceraldehyde 3-phosphate; (S)-Lactate; 3-Phospho-D-glycerate; beta-D-Glucose; 3-Phospho-D-glyceroyl phosphate; alpha-D-Glucose; D-Fructose 1,6-bisphosphate; Ethanol; 2-Phospho-D-glycerate; alpha-D-Glucose 6-phosphate; 2,3-Bisphospho-D-glycerate; beta-D-Glucose 6-phosphate; Salicin; 2-(alpha-Hydroxyethyl)thiamine diphosphate; Arbutin; Arbutin 6-phosphate; Salicin 6-phosphate; Enzyme N6-(lipoyl)lysine; Enzyme N6-(dihydrolipoyl)lysine; [Dihydrolipoyllysine-residue acetyltransferase] S-acetyldihydrolipoyllysine

[Modules complete in this genome]
- Glycolysis, core module involving three-carbon compounds (M00002)
- Gluconeogenesis, oxaloacetate => fructose-6P (M00003)
- Pyruvate oxidation, pyruvate => acetyl-CoA (M00307)

[Related pathways]
- Citrate cycle (TCA cycle); Pentose phosphate pathway; Starch and sucrose metabolism; Pyruvate metabolism; Propanoate metabolism; Carbon fixation by Calvin cycle
